Mannose type O-glycan biosynthesis - Portunus trituberculatus (swimming crab)
KEGG pathway ptru00515
Organism: Portunus trituberculatus (swimming crab) (Eukaryotes > Animals > other Arthropods > Crustaceans)
Projected from a reference pathway through KEGG orthologs, so not all of it need apply to this organism.
Class: Metabolism > Glycan biosynthesis and metabolism

O-glycan biosynthesis, mannose type (core M3) (module M00872, partly present)
1. Dolichyl phosphate D-mannose + [Protein]-L-serine => (Man)1 (Ser/Thr)1. Dolichyl phosphate D-mannose + [Protein]-L-serine <=> Dolichyl phosphate + G13027 (R07620, EC 2.4.1.109). Catalysed by dolichyl-phosphate-mannose-protein mannosyltransferase: 123502163, twisted (123504158), 123512588, rt (123513479).
2. (Man)1 (Ser/Thr)1 => (GlcNAc)1 (Man)1 (Ser/Thr)1. UDP-N-acetyl-D-glucosamine + G13027 <=> UDP + G13087 (R11407, EC 2.4.1.312). Catalysed by protein O-mannose beta-1,4-N-acetylglucosaminyltransferase: 123506638.
3. (GlcNAc)1 (Man)1 (Ser/Thr)1 => O-mannose core M3. G13087 + UDP-N-acetyl-D-galactosamine <=> O-mannose core M3 + UDP (R12292, EC 2.4.1.313). Catalysed by beta-1,3-N-acetylgalactosaminyltransferase 2: 123504780.
4. O-mannose core M3 => Phospho-core M3. Reaction R12293. No gene is listed for this step.
5. New starting compound: CTP + D-Ribitol 5-phosphate => CDP-ribitol. CTP + D-Ribitol 5-phosphate <=> Diphosphate + CDP-ribitol (R02921, EC 2.7.7.40). Catalysed by D-ribitol-5-phosphate cytidylyltransferase: 123498515.
6. CDP-ribitol + Phospho-core M3 => (GalNAc)1 (GlcNAc)1 (Man)1 (Rib-ol)1 (P)2 (Ser/Thr)1. Phospho-core M3 + CDP-ribitol <=> G13093 + CMP (R12294, EC 2.7.8.-). Catalysed by fukutin: 123512854.
7. (GalNAc)1 (GlcNAc)1 (Man)1 (Rib-ol)1 (P)2 (Ser/Thr)1 => (GalNAc)1 (GlcNAc)1 (Man)1 (Rib-ol)2 (P)3 (Ser/Thr)1. G13093 + CDP-ribitol <=> G13094 + CMP (R12295, EC 2.7.8.-). Catalysed by fukutin-related protein: 123512084.
8. (GalNAc)1 (GlcNAc)1 (Man)1 (Rib-ol)2 (P)3 (Ser/Thr)1 => (GalNAc)1 (GlcNAc)1 (Man)1 (Rib-ol)2 (Xyl)1 (P)3 (Ser/Thr)1. UDP-D-xylose + G13094 <=> UDP + G13095 (R12244, EC 2.4.2.61). Catalysed by alpha-dystroglycan beta1,4-xylosyltransferase: 123514028.
9. (GalNAc)1 (GlcNAc)1 (Man)1 (Rib-ol)2 (Xyl)1 (P)3 (Ser/Thr)1 => (GalNAc)1 (GlcA)1 (GlcNAc)1 (Man)1 (Rib-ol)2 (Xyl)1 (P)3 (Ser/Thr)1. G13095 + UDP-D-glucuronate <=> G13096 + UDP (R12296, EC 2.4.1.-). Catalysed by beta-1,4-glucuronyltransferase 1: 123506132, 123514654, 123517166.
10. (GalNAc)1 (GlcA)1 (GlcNAc)1 (Man)1 (Rib-ol)2 (Xyl)1 (P)3 (Ser/Thr)1 => (GalNAc)1 (GlcA)1 (GlcNAc)1 (Man)1 (Rib-ol)2 (Xyl)2 (P)3 (Ser/Thr)1. G13096 + UDP-D-xylose <=> G13097 + UDP (R12297, EC 2.4.2.-). Catalysed by glycosyltransferase-like protein LARGE: 123520537.
11. (GalNAc)1 (GlcA)1 (GlcNAc)1 (Man)1 (Rib-ol)2 (Xyl)2 (P)3 (Ser/Thr)1 => (GalNAc)1 (GlcA)2 (GlcNAc)1 (Man)1 (Rib-ol)2 (Xyl)2 (P)3 (Ser/Thr)1. G13097 + UDP-D-glucuronate <=> G13098 + UDP (R12298, EC 2.4.1.-). Catalysed by glycosyltransferase-like protein LARGE: 123520537.

Further reactions
  (Man)1 (Ser/Thr)1 => (GlcNAc)1 (Man)1 (Ser/Thr)1. UDP-N-acetyl-D-glucosamine + G13027 <=> UDP + G13026 (R07619, EC 2.4.1.-). Catalysed by beta-1,2-N-acetylglucosaminyltransferase: 123498132, 123501396, 123501457, 123505816, 123506331, 123507675, 123507677, 123516120, 123516262, 123517374, 123520744.

Other genes on the map
  123502121: beta-1,4-N-acetylgalactosaminyltransferase bre-4-like [K07967; EC 2.4.1.22, 2.4.1.90, 2.4.1.38, 2.4.1.-]
  123503397: uncharacterized protein LOC123503397 isoform X1 [K07968; EC 2.4.1.90, 2.4.1.38, 2.4.1.-]
  123517567: LOW QUALITY PROTEIN: galactosylgalactosylxylosylprotein 3-beta-glucuronosyltransferase S-like [K10157; EC 2.4.1.135]
